Organism: Lonicera japonica
Source: MapMan bin assignment (PLAZA 5.0)

Genes assigned to this bin (2):
- Lj7A7T32
- Lju237A1T66

MapMan bin: Protein biosynthesis > ribosome biogenesis > small ribosomal subunit (SSU) > SSU processome > pre-40S ribosomal subunit nuclear assembly > UtpC module > assembly factor (RRP7)
Identifier: 17.1.3.2.1.4.2
Parent bin: Protein biosynthesis > ribosome biogenesis > small ribosomal subunit (SSU) > SSU processome > pre-40S ribosomal subunit nuclear assembly > UtpC module
